Organism: Dyadobacter flavalbus. Proteins placed by automatic annotation (unreviewed entries).

Sub-pathway: glutaryl-CoA from L-lysine
Step 6 of 6: dihydrolipoyllysine-residue succinyltransferase (EC 2.3.1.61). Genes: odhB (FEM33_22900, A0A5M8QID1)
  N(6)-[(R)-dihydrolipoyl]-L-lysyl-[protein] + succinyl-CoA = N(6)-[(R)-S(8)-succinyldihydrolipoyl]-L-lysyl-[protein] + CoA [RHEA:15213]

Pathway: L-lysine degradation via saccharopine pathway (amino-acid degradation) in Dyadobacter flavalbus.
